Receptor: EPHB6
Organism: Canis lupus familiaris

Ligands in cell-cell communication lists:
- EFNA4: listed by ConnectomeDB2025; inferred from the human pair; PMID 22568954
- EFNB1: listed by ConnectomeDB2025; inferred from the human pair; PMID 11713248, 22568954
- EFNB2: listed by ConnectomeDB2025; inferred from the human pair; PMID 10648835, 22568954
- EFNB3: listed by ConnectomeDB2025; inferred from the human pair; PMID 22568954